MapMan bin: Amino acid metabolism > biosynthesis > aspartate family > aspartate-derived amino acids
Species: Acer truncatum
Database: MapMan bin assignment (PLAZA 5.0)
Identifier: 4.1.2.2
Parent bin: Amino acid metabolism > biosynthesis > aspartate family
Child terms with annotated genes: Amino acid metabolism > biosynthesis > aspartate family > aspartate-derived amino acids > aspartate kinase (2); Amino acid metabolism > biosynthesis > aspartate family > aspartate-derived amino acids > aspartate-semialdehyde dehydrogenase (1); Amino acid metabolism > biosynthesis > aspartate family > aspartate-derived amino acids > lysine (9); Amino acid metabolism > biosynthesis > aspartate family > aspartate-derived amino acids > bifunctional homoserine dehydrogenase and aspartate kinase (3); Amino acid metabolism > biosynthesis > aspartate family > aspartate-derived amino acids > homoserine kinase (2); Amino acid metabolism > biosynthesis > aspartate family > aspartate-derived amino acids > methionine (21); Amino acid metabolism > biosynthesis > aspartate family > aspartate-derived amino acids > threonine (1); Amino acid metabolism > biosynthesis > aspartate family > aspartate-derived amino acids > isoleucine (16)

Amino acid metabolism > biosynthesis > aspartate family > aspartate-derived amino acids > aspartate kinase (2):
- Atru.chr6.2683
- Atru.chr6.2651

Amino acid metabolism > biosynthesis > aspartate family > aspartate-derived amino acids > aspartate-semialdehyde dehydrogenase (1):
Atru.chr11.900

Amino acid metabolism > biosynthesis > aspartate family > aspartate-derived amino acids > lysine (9):
- Atru.chr13.1286
- Atru.chr5.3061
- Atru.chr8.2385
- Atru.chr5.1411
- Atru.chr12.1746
- Atru.chr3.3523
- Atru.chr4.3174
- Atru.chr4.3175
- Atru.chr8.1921

Amino acid metabolism > biosynthesis > aspartate family > aspartate-derived amino acids > bifunctional homoserine dehydrogenase and aspartate kinase (3):
- Atru.chr13.2615
- Atru.chr13.2616
- Atru.chr13.2521

Amino acid metabolism > biosynthesis > aspartate family > aspartate-derived amino acids > homoserine kinase (2):
- Atru.chr5.3560
- Atru.chr5.3561

Amino acid metabolism > biosynthesis > aspartate family > aspartate-derived amino acids > methionine (21):
- Atru.chr1.1491
- Atru.chr11.1252
- Atru.chr2.1465
- Atru.chr2.2483
- Atru.chr3.3018
- Atru.chr3.3021
- Atru.chr3.521
- Atru.chr4.2370
- Atru.chr4.2371
- Atru.chr4.2389
- Atru.chr4.2394
- Atru.chr4.2395
- Atru.chr4.2412
- Atru.chr5.1490
- Atru.chr5.2510
- Atru.chr5.2554
- Atru.chr5.3210
- Atru.chr6.195
- Atru.chr7.1725
- Atru.chr8.312
- Atru.ctg752_3.3

Amino acid metabolism > biosynthesis > aspartate family > aspartate-derived amino acids > threonine (1):
Atru.chr5.2876

Amino acid metabolism > biosynthesis > aspartate family > aspartate-derived amino acids > isoleucine (16):
- Atru.chr13.894
- Atru.chr13.896
- Atru.chr6.2807
- Atru.chr10.144
- Atru.chr3.1910
- Atru.chr1.240
- Atru.chr1.241
- Atru.chr13.895
- Atru.chr10.147
- Atru.chr2.3409
- Atru.chr3.1078
- Atru.chr13.890
- Atru.chr9.1882
- Atru.chr5.2198
- Atru.chr10.1677
- Atru.chr4.1774
